Ligases: forming carbon-sulfur bonds (EC 6.2) in the metabolic network rhea_XANOR of Xanthomonas oryzae pv. oryzae (strain KACC10331 / KXO85)

- succinate--CoA ligase (ADP-forming): succinyl-CoA + ADP + phosphate <=> CoA + ATP + succinate [generic compartment 1]. Genes: XOO1593. EC 6.2.1.5
- succinate--CoA ligase (GDP-forming): GDP + succinyl-CoA + phosphate <=> GTP + CoA + succinate [generic compartment 1]. Genes: XOO1593. EC 6.2.1.4
